Organism: Legionella busanensis. Proteins placed by automatic annotation (unreviewed entries).

Member: lipid IVA 3-deoxy-D-manno-octulosonic acid transferase (EC 2.4.99.12). Genes: waaA (NCTC13316_02110, A0A378JLP9)
  lipid IVA (E. coli) + CMP-3-deoxy-beta-D-manno-octulosonate = alpha-Kdo-(2->6)-lipid IVA (E. coli) + CMP + H(+) [RHEA:28066]

Pathway: LPS core biosynthesis (bacterial outer membrane biogenesis) in Legionella busanensis.
